Circadian rhythm - fly - Danaus plexippus (monarch butterfly)
KEGG pathway dpl04711
Organism: Danaus plexippus (monarch butterfly) (Eukaryotes > Animals > Insects > Lepidoptera)
Projected from a reference pathway through KEGG orthologs, so not all of it need apply to this organism.
Class: Organismal Systems > Environmental adaptation

Circadian rhythm is an internal biological clock, which enables to sustain an approximately 24-hour rhythm in the absence of environmental cues. In the fruit fly Drosophila melanogaster, seven genes that contribute to the central clock function are known: period (per), timeless (tim), Clock (Clk), cycle (cyc), vrille (vri), double-time (dbt), and shaggy (sgg). The core of the circadian clock consists of molecular feedback loops where per and tim gene products (PER and TIM proteins) eventually turn off their own transcription. The CLK/CYC heterodimer activates transcription of per and tim genes, while the PER and TIM repressor proteins accumulate in the cytoplasm. After nuclear entry of PER and TIM, transcription is inhibited by direct binding of the PER/TIM heterodimer to the CLK/CYC heterodimer. This shutoff lasts until the PER and TIM proteins are degraded allowing a new round of transcription to occur.

[Interactions and regulation (reference wiring, genes placed by orthology)]
- KGM_200370 [CSNK1E] phosphorylates KGM_203908 [PER2].
- KGM_203908 [PER2] activates the complex of KGM_214179 [TIM] + KGM_200370 [CSNK1E] + KGM_203908 [PER2].
- The complex of KGM_214179 [TIM] + KGM_200370 [CSNK1E] + KGM_203908 [PER2] changes state to the complex of KGM_200370 [CSNK1E] + KGM_203908 [PER2] + KGM_214179 [TIM].
- The complex of KGM_200370 [CSNK1E] + KGM_203908 [PER2] + KGM_214179 [TIM] changes state to the complex of KGM_200370 [CSNK1E] + KGM_203908 [PER2].
- The complex of KGM_200370 [CSNK1E] + KGM_203908 [PER2] inhibits the complex of KGM_203011 [ARNTL] + KGM_206046 [CLOCK].
- The complex of KGM_203011 [ARNTL] + KGM_206046 [CLOCK] induces expression of KGM_203908 [PER2], KGM_209925B [CWO], KGM_208606 [VRI], KGM_203016 [HLF] and KGM_214179 [TIM].
- KGM_203016 [HLF] induces expression of KGM_206046 [CLOCK] and KGM_203011 [ARNTL].
- KGM_208606 [VRI] represses expression of KGM_206046 [CLOCK] and KGM_203011 [ARNTL].
- KGM_214179 [TIM] activates the complex of KGM_214179 [TIM] + KGM_200370 [CSNK1E] + KGM_203908 [PER2].
- The complex of KGM_212949 [LSM12] + KGM_207099 [ATXN2] + KGM_201821 [TYF] indirectly activates KGM_203908 [PER2].

[Genes]
- KGM_200370: double-time [K08960; EC 2.7.11.1]
- KGM_203908: period protein [K02633]
- KGM_212949: LSM12 protein [K23643]
- KGM_207099: Ataxin-2 protein [K23625]
- KGM_201821: hypothetical protein [K23644]
- KGM_214179: timeless [K12074]
- KGM_206046: clock [K02223; EC 2.3.1.48]
- KGM_203011: cycle [K02296]
- KGM_209925B: putative class b basic helix-loop-helix protein [K27237]
- KGM_208606: vrille [K12114]
- KGM_203016: hepatic leukemia factor like protein [K09057]
